Thiamine diphosphate biosynthesis in Jeotgalibaca arthritidis

Class: Cofactor biosynthesis. Proteins placed by automatic annotation (unreviewed entries).

Member: tRNA uracil 4-sulfurtransferase (EC 2.8.1.4). Genes: thiI (G7057_09420, A0A6G7KD33)
  [ThiI sulfur-carrier protein]-S-sulfanyl-L-cysteine + a uridine in tRNA + 2 reduced [2Fe-2S]-[ferredoxin] + ATP + H(+) = [ThiI sulfur-carrier protein]-L-cysteine + a 4-thiouridine in tRNA + 2 oxidized [2Fe-2S]-[ferredoxin] + AMP + diphosphate [RHEA:24176]
  [ThiS sulfur-carrier protein]-C-terminal Gly-Gly-AMP + S-sulfanyl-L-cysteinyl-[cysteine desulfurase] + AH2 = [ThiS sulfur-carrier protein]-C-terminal-Gly-aminoethanethioate + L-cysteinyl-[cysteine desulfurase] + A + AMP + 2 H(+) [RHEA:43340]
